Pathway: Glutathione metabolism - Nocardioides bizhenqiangii
KEGG pathway nbi00480
Organism: Nocardioides bizhenqiangii (Prokaryotes > Bacteria > Actinomycetota > Nocardioides)
Genes are placed on KEGG's reference pathway by orthology. The organism may not use every step.
Only part of this genome's gene assignments is listed here.
Class: Metabolism > Metabolism of other amino acids

Glutathione biosynthesis, glutamate => glutathione (module M00118, complete in this genome)
(1) L-Glutamate => gamma-L-Glutamyl-L-cysteine. ATP + L-Glutamate + L-Cysteine <=> ADP + Orthophosphate + gamma-L-Glutamyl-L-cysteine (R00894, EC 6.3.2.2). Catalysed by glutamate---cysteine ligase: SHK19_14850; glutamate---cysteine ligase / carboxylate-amine ligase: SHK19_00690, SHK19_03725.
(2) gamma-L-Glutamyl-L-cysteine => Glutathione. ATP + gamma-L-Glutamyl-L-cysteine + Glycine <=> ADP + Orthophosphate + Glutathione (R00497, EC 6.3.2.3). Catalysed by glutathione synthase: SHK19_14855.

Further reactions
* 5-Oxoproline => L-Glutamate. ATP + 5-Oxoproline + 2 H2O <=> ADP + Orthophosphate + L-Glutamate (R00251, EC 3.5.2.9). Catalysed by 5-oxoprolinase (ATP-hydrolysing) subunit A: SHK19_14410.
* Glutathione => Glutathione disulfide. Hydrogen peroxide + 2 Glutathione <=> Glutathione disulfide + 2 H2O (R00274, EC 1.11.1.9). Catalysed by glutathione peroxidase: SHK19_00265.
* Glutathione => Cys-Gly + L-Glutamate. Glutathione + H2O <=> Cys-Gly + L-Glutamate (R00494, EC 3.4.19.13). Catalysed by gamma-glutamyltranspeptidase / glutathione hydrolase: ggt (SHK19_03180).
* Cys-Gly => Glycine + L-Cysteine. Cys-Gly + H2O <=> L-Cysteine + Glycine (R00899, EC 3.4.11.1, 3.4.11.2). Catalysed by leucyl aminopeptidase: SHK19_06355, SHK19_09645; aminopeptidase N: pepN (SHK19_05940).
* Glutathione + L-Amino acid => (5-L-Glutamyl)-L-amino acid + Cys-Gly. Glutathione + L-Amino acid <=> Cys-Gly + (5-L-Glutamyl)-L-amino acid (R01262, EC 2.3.2.2). Catalysed by gamma-glutamyltranspeptidase / glutathione hydrolase: ggt.
* R-S-Glutathione => R-S-Cysteinylglycine + L-Glutamate. R-S-Glutathione + H2O <=> R-S-Cysteinylglycine + L-Glutamate (R03916, EC 2.3.2.2). Catalysed by gamma-glutamyltranspeptidase / glutathione hydrolase: ggt.
* R-S-Cysteinylglycine => S-Substituted L-cysteine + Glycine. R-S-Cysteinylglycine + H2O <=> S-Substituted L-cysteine + Glycine (R04951, EC 3.4.11.1, 3.4.11.2). Catalysed by leucyl aminopeptidase: SHK19_06355, SHK19_09645; aminopeptidase N: pepN.
* NADP+ => NADPH. Isocitrate + NADP+ <=> 2-Oxoglutarate + CO2 + NADPH + H+ (R00267, EC 1.1.1.42). Catalysed by isocitrate dehydrogenase: SHK19_17045.
* NADP+ => NADPH. 6-Phospho-D-gluconate + NADP+ <=> D-Ribulose 5-phosphate + CO2 + NADPH + H+ (R01528, EC 1.1.1.44). Catalysed by 6-phosphogluconate dehydrogenase: gnd (SHK19_00015).
* NADP+ => NADPH. beta-D-Glucose 6-phosphate + NADP+ <=> D-Glucono-1,5-lactone 6-phosphate + NADPH + H+ (R02736, EC 1.1.1.363, 1.1.1.49). Catalysed by glucose-6-phosphate 1-dehydrogenase: zwf (SHK19_07105), zwf (SHK19_17385), zwf (SHK19_20730).

Modules complete in this genome
* Glutathione biosynthesis, glutamate => glutathione (M00118)
